# Chromatin organisation > post-translational histone modification > histone arginine methylation > histone methylase (PRMT4)

Organism: Lolium perenne
Source: MapMan bin assignment (PLAZA 5.0)

Genes assigned to this bin (1):
- V3.Lp_chr2_0G2814

Identifier: 12.3.4.2
Parent bin: Chromatin organisation > post-translational histone modification > histone arginine methylation
